Pathway: Valine, leucine and isoleucine degradation - Candidatus Azobacteroides pseudotrichonymphae
KEGG pathway aps00280
Organism: Candidatus Azobacteroides pseudotrichonymphae (Prokaryotes > Bacteria > Bacteroidota > Azobacteroides)
Genes are placed on KEGG's reference pathway by orthology. The organism may not use every step.
Class: Metabolism > Amino acid metabolism

Propanoyl-CoA metabolism, propanoyl-CoA => succinyl-CoA (module M00741, partly present):
1) Propanoyl-CoA => (S)-Methylmalonyl-CoA. Reaction R01859. No gene is listed for this step.
2) (S)-Methylmalonyl-CoA <=> (R)-Methylmalonyl-CoA. (R)-Methylmalonyl-CoA <=> (S)-Methylmalonyl-CoA (R02765, EC 5.1.99.1). Catalysed by methylmalonyl-CoA/ethylmalonyl-CoA epimerase: CFPG_529.
3) (R)-Methylmalonyl-CoA <=> Succinyl-CoA (R00833, EC 5.4.99.2). Catalysed by methylmalonyl-CoA mutase: CFPG_557, CFPG_558.

Further reactions:
L-Leucine <=> 4-Methyl-2-oxopentanoate. L-Leucine + 2-Oxoglutarate <=> 4-Methyl-2-oxopentanoate + L-Glutamate (R01090, EC 2.6.1.42). Catalysed by branched-chain amino acid aminotransferase: CFPG_253.
L-Valine <=> 3-Methyl-2-oxobutanoic acid. L-Valine + 2-Oxoglutarate <=> 3-Methyl-2-oxobutanoic acid + L-Glutamate (R01214, EC 2.6.1.42). Catalysed by branched-chain amino acid aminotransferase: CFPG_253.
L-Isoleucine <=> (S)-3-Methyl-2-oxopentanoic acid. L-Isoleucine + 2-Oxoglutarate <=> (S)-3-Methyl-2-oxopentanoic acid + L-Glutamate (R02199, EC 2.6.1.42). Catalysed by branched-chain amino acid aminotransferase: CFPG_253.
